Malonyl-CoA biosynthesis in Microbispora rosea

Class: Lipid metabolism. Proteins placed by automatic annotation (unreviewed entries).

Sub-pathway: malonyl-CoA from acetyl-CoA
Step 1 of 1: acetyl-CoA carboxytransferase (EC 2.1.3.15). Genes: accD (SAMN05421833_13620, A0A1N7H348)
  N(6)-carboxybiotinyl-L-lysyl-[protein] + acetyl-CoA = N(6)-biotinyl-L-lysyl-[protein] + malonyl-CoA [RHEA:54728]
